2714353.3 (emmamglass/ProbioticsAndWomensHealth): Purine metabolism
Organism: Vescimonas fastidiosa
60 reactions and 70 genes.
The model file names no subsystems; reactions are grouped by the subsystem or pathway that their identifiers have in BiGG, VMH, KEGG or MetaCyc, so a group may be only a fragment of its pathway.
The model names genes by KEGG entries, such as cpas:Clopa_3896. These are probably homologs, not this organism's own genes.

1. 5'-Nucleotidase, EC 3.1.3.5
   AMP + H2O → Adenosine + Phosphate  (cytosol)
   Genes: cpas:Clopa_3896 or fpra:CG447_02090 or pswu:SY83_03090 or bana:BARAN1_0251

2. Purine Nucleoside Phosphorylase, EC 2.4.2.1
   Phosphate + Adenosine ⇌ Adenine + Ribose 1-phosphate  (cytosol)
   Genes: ciu:G4D55_05720 or apv:Apar_0977 or obj:EIO64_12160

3. Deoxyadenosine:orthophosphate ribosyltransferase, EC 2.4.2.1
   Adenine + deoxyribose-1-phosphate → Phosphate + Deoxyadenosine  (cytosol)
   Genes: ciu:G4D55_05720 or apv:Apar_0977 or obj:EIO64_12160

4. Adenine aminohydrolase, EC 3.5.4.2
   H2O + H+ + Adenine ⇌ NH3 + HYXN  (cytosol)
   Genes: ova:OBV_33720 or bcn:Bcen_0541

5. Inosine:Phosphate Alpha-D-Ribosyltransferase, EC 2.4.2.1, 2.4.2.15
   HYXN + Ribose 1-phosphate → Phosphate + Inosine  (cytosol)
   Genes: ciu:G4D55_05720 or apv:Apar_0977 or obj:EIO64_12160

6. 5'-AMP nucleotidase, EC 3.1.3.5, 3.1.3.99
   IMP + H2O ⇌ Inosine + Phosphate  (cytosol)
   Genes: cpas:Clopa_3896 or fpra:CG447_02090 or pswu:SY83_03090 or bana:BARAN1_0251

7. Deoxyinosine:orthophosphate ribosyltransferase, EC 2.4.2.1, 2.4.2.4
   HYXN + deoxyribose-1-phosphate → Deoxyinosine + Phosphate  (cytosol)
   Genes: ciu:G4D55_05720 or apv:Apar_0977 or obj:EIO64_12160

8. Hypoxanthine:Nad+ Oxidoreductase, EC 1.17.1.4
   H2O + NAD + HYXN ⇌ NADH + H+ + XAN  (cytosol)
   Genes: ssm:Spirs_1391 or mta:Moth_1999 or amo:Anamo_1345

9. Xanthosine:Orthophosphate Ribosyltransferase, EC 2.4.2.-, 2.4.2.1
   XAN + Ribose 1-phosphate → Phosphate + Xanthosine  (cytosol)
   Genes: ciu:G4D55_05720 or apv:Apar_0977 or obj:EIO64_12160

10. Xanthine Dehydrogenase, EC 1.1.1.204, 1.17.1.4
   H2O + NAD + XAN ⇌ Urate + NADH + H+  (cytosol)
   Genes: ssm:Spirs_1391 or mta:Moth_1999 or amo:Anamo_1345

11. Urate,Nadh:Oxygen Oxidoreductase (5-Hydroxyisourate Forming), EC 1.14.13.113
   NADH + O2 + H+ + Urate → 5-Hydroxyisourate + H2O + NAD  (cytosol)
   Genes: kgy:EHF36_08190

12. Xmp:Pyrophosphate Phosphoribosyltransferase, EC 2.4.2.22, 2.4.2.8
   PRPP + XAN → PPi + H+ + XMP  (cytosol)
   Genes: obj:EIO64_07310 or brg:A4249_11420 or ova:OBV_04500

13. Xanthosine 5'-Phosphate Phosphohydrolase, EC 3.1.3.5
   XMP + H2O → Xanthosine + Phosphate  (cytosol)
   Genes: cpas:Clopa_3896 or fpra:CG447_02090 or pswu:SY83_03090 or bana:BARAN1_0251

14. Gmp Synthetase, EC 6.3.4.1, 6.3.5.2
   ATP + NH3 + XMP → PPi + AMP + 3 H+ + GMP  (cytosol)
   Genes: bprs:CK3_03460

15. Guanylate Kinase, EC 2.7.4.8
   GMP + ATP + H+ ⇌ GDP + ADP  (cytosol)
   Genes: ova:OBV_23270

16. 5'-AMP nucleotidase, EC 3.1.3.5
   H2O + GMP ⇌ Guanosine + Phosphate  (cytosol)
   Genes: cpas:Clopa_3896 or fpra:CG447_02090 or pswu:SY83_03090 or bana:BARAN1_0251

17. GMP synthase, EC 6.3.5.2
   H2O + ATP + L-Glutamine + XMP → PPi + AMP + L-Glutamate + 3 H+ + GMP  (cytosol)
   Genes: bprs:CK3_03460

18. IMP dehydrogenase, EC 1.1.1.205
   H2O + NAD + IMP ⇌ NADH + H+ + XMP  (cytosol)
   Genes: bun:Bun01g_01770

19. Hypoxanthine Phosphoribosyltransferase, EC 2.4.2.8
   PRPP + HYXN → PPi + H+ + IMP  (cytosol)
   Genes: obj:EIO64_07310 or brg:A4249_11420

20. ADENYLOSUCCINATE-SYNTHASE-RXN, EC 6.3.4.4
   GTP + L-Aspartate + IMP → Phosphate + GDP + 2 H+ + Adenylosuccinate  (cytosol)
   Genes: ova:OBV_37720

21. 6-N-(1,2-dicarboxyethyl)AMP AMP-lyase, EC 4.3.2.2
   Adenylosuccinate ⇌ AMP + Fumarate  (cytosol)
   Genes: ova:OBV_37740

22. 6-N-(1,2-Dicarboxyethyl)Amp Amp-Lyase, EC 4.3.2.2
   SAICAR ⇌ AICAR + Fumarate  (cytosol)
   Genes: ova:OBV_37740

23. ADENPRIBOSYLTRAN-RXN, EC 2.4.2.7, 2.4.2.8
   PRPP + Adenine → PPi + AMP + H+  (cytosol)
   Genes: obj:EIO64_07310 or obj:EIO64_16380 or syf:Synpcc7942_2454 or brg:A4249_11420

24. Purine Nucleoside Phosphorylase, EC 2.4.2.1, 2.4.2.15
   Guanine + Ribose 1-phosphate → Phosphate + Guanosine  (cytosol)
   Genes: ciu:G4D55_05720 or apv:Apar_0977 or obj:EIO64_12160

25. 2'-Deoxyadenosine 5'-monophosphate phosphohydrolase, EC 3.1.3.5
   dAMP + H2O → Deoxyadenosine + Phosphate  (cytosol)
   Genes: cpas:Clopa_3896 or fpra:CG447_02090 or obj:EIO64_13085 or pswu:SY83_03090 or bana:BARAN1_0251

26. 3.6.4.9-RXN, EC 3.6.1.15, 3.6.1.3, 3.6.1.5
   H2O + ATP → ADP + Phosphate + H+  (cytosol)
   Genes: saf:SULAZ_1426 or dvl:Dvul_0060 or dpm:FNV33_08430 or fpla:A4U99_05995 or emt:CPZ25_010750 or rob:CK5_00360 or ccel:CCDG5_1306 or aaxa:NCTC10138_00241 or mthd:A3224_06475 or ova:OBV_18660

27. Gtp Diphosphokinase, EC 2.7.6.5
   ATP + GTP ⇌ Guanosine 5'-triphosphate,3'-diphosphate + AMP + 2 H+  (cytosol)
   Genes: ova:OBV_02770 or bprs:CK3_14500 or awo:Awo_c04100

28. Guanosine-5'-Triphosphate,3'-Diphosphate Pyrophosphatase, EC 3.6.1.11, 3.6.1.40
   H2O + Guanosine 5'-triphosphate,3'-diphosphate → Phosphate + H+ + Guanosine 3',5'-bis(diphosphate)  (cytosol)
   Genes: tid:Thein_0147

29. Guanosine-3',5'-bis(diphosphate) 3'-pyrophosphohydrolase, EC 3.1.7.2
   Guanosine 3',5'-bis(diphosphate) + H2O → PPi + GDP  (cytosol)
   Genes: ova:OBV_02770

30. Adenylate Cyclase, Nucleus, EC 4.6.1.1
   ATP → cAMP + PPi + H+  (cytosol)
   Genes: lfs:HFV01_24045 or bof:FQV39_14950 or lbo:LBWT_16550 or ruj:E5Z56_03970 or dvm:DvMF_1407 or aba:Acid345_2395 or ter:Tery_3412 or arp:NIES39_E02730 or len:LEP3755_10520

31. Adenosine 3',5'-Phosphate 5'-Nucleotidohydrolase, Nucleus, EC 3.1.4.17, 3.1.4.53
   H2O + cAMP → AMP + H+  (cytosol)
   Genes: sfh:SFHH103_00097

32. Guanylate Cyclase, Nucleus, EC 4.6.1.1, 4.6.1.2
   GTP → cGMP + PPi + H+  (cytosol)
   Genes: lfs:HFV01_24045 or bof:FQV39_14950 or lbo:LBWT_16550 or ruj:E5Z56_03970 or dvm:DvMF_1407 or aba:Acid345_2395 or ter:Tery_3412 or arp:NIES39_E02730 or len:LEP3755_10520

33. Deoxyguanosine:orthophosphate ribosyltransferase, EC 2.4.2.1, 2.4.2.4
   Guanine + deoxyribose-1-phosphate → Phosphate + Deoxyguanosine  (cytosol)
   Genes: ciu:G4D55_05720 or apv:Apar_0977 or obj:EIO64_12160

34. 2'-Deoxyinosine-5'-triphosphate pyrophosphohydrolase, EC 3.6.1.-, 3.6.1.19
   dITP + H2O → dIMP + PPi + 2 H+  (cytosol)
   Genes: ntr:B0W44_04475 or pbq:C3V37_07720 or fpla:A4U99_12760 or cst:CLOST_0588

35. XTP pyrophosphohydrolase, EC 3.6.1.-, 3.6.1.19, 3.6.1.66
   XTP + H2O → PPi + 2 H+ + XMP  (cytosol)
   Genes: ntr:B0W44_04475 or pbq:C3V37_07720 or fpla:A4U99_12760 or cst:CLOST_0588

36. GTP diphosphohydrolase (diphosphate-forming), EC 3.6.1.19, 3.6.1.8
   H2O + GTP → PPi + 2 H+ + GMP  (cytosol)
   Genes: ntr:B0W44_04475 or pbq:C3V37_07720 or fpla:A4U99_12760 or mthd:A3224_06475 or cst:CLOST_0588

37. 2'-Deoxyguanosine 5'-triphosphate diphosphohydrolase, EC 3.6.1.-, 3.6.1.19
   dGTP + H2O → PPi + 2 H+ + dGMP  (cytosol)
   Genes: ntr:B0W44_04475 or pbq:C3V37_07720 or fpla:A4U99_12760 or cst:CLOST_0588

38. Dgmp Phosphotransferase, EC 2.7.4.12, 2.7.4.8
   dGMP + ATP + H+ ⇌ dGDP + ADP  (cytosol)
   Genes: ova:OBV_23270

39. 2'-Deoxyguanosine 5'-diphosphate:oxidized-thioredoxin, EC 1.17.4.1
   GDP + trdrd ⇌ H2O + dGDP + trdox  (cytosol)
   Genes: bdo:EL88_08920 or thas:C6Y53_03775

40. 2'-Deoxyadenosine 5'-diphosphate:oxidized-thioredoxin, EC 1.17.4.1
   ADP + trdrd ⇌ dADP + H2O + trdox  (cytosol)
   Genes: bdo:EL88_08920 or thas:C6Y53_03775

41. Atp:Damp Phosphotransferase, EC 2.7.4.11, 2.7.4.3
   ATP + H+ + dAMP ⇌ ADP + dADP  (cytosol)
   Genes: ova:OBV_09930

42. 2'-Deoxyguanosine 5'-monophosphate phosphohydrolase, EC 3.1.3.5
   H2O + dGMP → Deoxyguanosine + Phosphate  (cytosol)
   Genes: cpas:Clopa_3896 or fpra:CG447_02090 or obj:EIO64_13085 or pswu:SY83_03090 or bana:BARAN1_0251

43. Inosine 5'-triphosphate pyrophosphohydrolase, EC 3.6.1.-, 3.6.1.19, 3.6.1.8
   ITP + H2O → PPi + 2 H+ + IMP  (cytosol)
   Genes: ntr:B0W44_04475 or pbq:C3V37_07720 or fpla:A4U99_12760 or mthd:A3224_06475 or cst:CLOST_0588

44. Guanine Deaminase, EC 3.5.4.3
   H2O + H+ + Guanine → NH3 + XAN  (cytosol)
   Genes: cml:BN424_3207

45. Sulfate Adenylyltransferase, EC 2.7.7.4
   APS + PPi → Sulfate + ATP  (cytosol)
   Genes: keu:S101446_01006 or siw:GH266_22315 or asz:ASN_3690 or aeh:Mlg_1260 or rpe:RPE_1761 or cace:CACET_c13400 or pcay:FRD00_13355

46. Adenylylsulfate Kinase, EC 2.7.1.25
   ATP + APS ⇌ 3-phosphoadenylylsulfate + ADP + H+  (cytosol)
   Genes: keu:S101446_01006 or siw:GH266_22315 or asz:ASN_3690 or rpe:RPE_1761 or cace:CACET_c13400 or pcay:FRD00_13355

47. Adenylokinase, EC 2.7.4.3
   ATP + AMP + H+ ⇌ 2 ADP  (cytosol)
   Genes: ova:OBV_09930

48. Diphosphate 5-Phospho-Alpha-D-Ribosyltransferase, EC 2.4.2.22, 2.4.2.7, 2.4.2.8
   PRPP + Guanine → PPi + H+ + GMP  (cytosol)
   Genes: obj:EIO64_07310 or obj:EIO64_16380 or syf:Synpcc7942_2454 or brg:A4249_11420 or ova:OBV_04500

49. 1-(5'-Phosphoribosyl)-5-Amino-4-Imidazolecarboxamide:Pyrophosphate Phosphoribosyltransferase, EC 2.4.2.7
   5-Amino-4-imidazolecarboxyamide + PRPP → AICAR + PPi + H+  (cytosol)
   Genes: obj:EIO64_16380 or syf:Synpcc7942_2454

50. APS:ATP adenylyltransferase, EC 2.7.7.53
   ATP + APS → AppppA + Sulfate + H+  (cytosol)
   Genes: pho:PH1001

51. ADP:ATP adenylyltransferase, EC 2.7.7.53
   ATP + ADP → Phosphate + H+ + AppppA  (cytosol)
   Genes: pho:PH1001

52. Phosphoribosylformylglycinamidine Cyclo-Ligase, EC 6.3.3.1
   5'-Phosphoribosylformylglycinamidine + ATP ⇌ AIR + ADP + Phosphate + H+  (cytosol)
   Genes: bpro:PMF13cell1_05378 or clt:CM240_2724

53. ATP:carbamate phosphotransferase, EC 2.7.2.2
   ADP + 2 H+ + Carbamoylphosphate → ATP + CO2 + NH3  (cytosol)
   Genes: cazo:G3A45_12235

54. 2',3'-Cyclic GMP 3'-nucleotidohydrolase, EC 3.1.4.16
   2',3'-Cyclic GMP + H2O ⇌ Gp + H+  (cytosol)
   Genes: pswu:SY83_03090

55. 3'-nucleotidase (GMP), EC 3.1.3.6
   H2O + Gp → Phosphate + Guanosine  (cytosol)
   Genes: pswu:SY83_03090

56. 2',3'-Cyclic AMP 3'-nucleotidohydrolase, EC 3.1.4.16
   2',3'-Cyclic AMP + H2O ⇌ 3'-AMP + H+  (cytosol)
   Genes: pswu:SY83_03090

57. 3'-Adenosine monophosphate phosphohydrolase, EC 3.1.3.6
   H2O + 3'-AMP → Phosphate + Adenosine  (cytosol)
   Genes: pswu:SY83_03090

58. Adp-Ribose Pyrophosphatase, EC 3.6.1.-, 3.6.1.13, 3.6.1.21
   ADPribose + H2O → AMP + 2 H+ + ribose-5-phosphate  (cytosol)
   Genes: this:HZT40_15365 or obj:EIO64_02660

59. Ureidoglycine Aminohydrolase, EC 3.5.3.-, 3.5.3.26
   Ureidoglycine + H2O → Ureidoglycolate + NH3  (cytosol)
   Genes: boi:BLM15_10120

60. ATP Pyrophosphatase, EC 3.6.1.8
   H2O + ATP → PPi + AMP + 2 H+  (cytosol)
   Genes: mthd:A3224_06475